Organism: Fragaria vesca
Source: MapMan bin assignment (PLAZA 5.0)

Genes assigned to this bin (1):
- FvH4_3g09430

MapMan bin: DNA damage response > nucleotide excision repair (NER) > multi-functional TFIIh complex > core module > subunit TFB2
Identifier: 14.6.3.2.5
Parent bin: DNA damage response > nucleotide excision repair (NER) > multi-functional TFIIh complex > core module
